Organism: Rattus norvegicus (translated from human by orthology)

Regulation collected from pathway and interaction resources:
1. A6HND0 activates [this gene product] [CellChatDB, CellTalkDB, Fantom5, HPMR, HPRD, Ramilowski2015, SIGNOR, STRING, Wang, connectomeDB2020, iTALK; PMID 1135698510978160, 11356985, 10978167, 11]
2. Plg activates [this gene product] [CellChatDB, CellTalkDB, Cellinker, Fantom5, HINT, HPRD, HPRD-phos, Ramilowski2015, Wang, connectomeDB2020, iTALK; PMID 10978167, 12604689, 9020112]
3. A6HD21 activates [this gene product] [Cellinker, SIGNOR; PMID 9020112, 21999702]
4. A6HD23 activates [this gene product] [Cellinker, SIGNOR; PMID 9020112, 21999702]
5. A6JAK4 acts on [this gene product] [CellChatDB; PMID 33543017, 35102281]
6. A6IF24 activates [this gene product] [CellChatDB, SIGNOR, Wang; PMID 10978167]
7. A6IF30 activates [this gene product] [CellChatDB, SIGNOR, Wang; PMID 10978167]
8. A6JAL2 acts on [this gene product] [CellChatDB; PMID 35102281]
9. A6JAL5 acts on [this gene product] [CellChatDB; PMID 35102281]
10. A6K8V8 inhibits [this gene product] [HPRD, SIGNOR; PMID 10978167]
11. Arrb1 inhibits [this gene product] [CA1, Cui2007, Wang; PMID 10725339]
12. Capn1 inhibits [this gene product] [HPRD, SIGNOR; PMID 10978167]
13. Capn2 (Calpain-2 catalytic subunit) inhibits [this gene product] [HPRD, SIGNOR; PMID 10978167]
14. Cops5 inhibits [this gene product] [HPRD, IntAct, Lit-BM-17, Wang; PMID 16410250]
15. Ctsg inhibits (majority of sources) or activates [this gene product] [CellChatDB, HPRD, SIGNOR, Wang; PMID 10978167]
16. ENSRNOG00000069479 acts on [this gene product] [CellChatDB; PMID 35102281]
17. Klk1b3 acts on [this gene product] [CellChatDB; PMID 35102281]
18. Klk1c12 acts on [this gene product] [CellChatDB; PMID 35102281]
19. Klk1c2 acts on [this gene product] [CellChatDB; PMID 35102281]
20. Klk1c3 acts on [this gene product] [CellChatDB; PMID 35102281]
21. Klk1c4 acts on [this gene product] [CellChatDB; PMID 35102281]
22. Klk1c6 acts on [this gene product] [CellChatDB; PMID 35102281]
23. Klk1c9 acts on [this gene product] [CellChatDB; PMID 35102281]
24. Klk4 acts on [this gene product] [CellChatDB; PMID 35102281]
25. Klk5l1 acts on [this gene product] [CellChatDB; PMID 35102281]
26. Klk6 acts on [this gene product] [CellChatDB; PMID 35102281]
27. Klk7 acts on [this gene product] [CellChatDB; PMID 33543017]
28. LOC102554637 activates [this gene product] [CellChatDB, SIGNOR, Wang; PMID 10978167]
29. Prss1 (Serine protease 1) activates [this gene product] [CellChatDB, SIGNOR, Wang; PMID 10978167]
30. Prss2 (Anionic trypsin-2) activates [this gene product] [CellChatDB, SIGNOR, Wang; PMID 10978167]
31. Try10 activates [this gene product] [CellChatDB, SIGNOR, Wang; PMID 10978167]
32. Try5 activates [this gene product] [CellChatDB, SIGNOR, Wang; PMID 10978167]
33. Signalling regulators without a cited paper, each activates [this gene product]: A6I5Q9 [CellChatDB, Wang]; A6JCR3, F2r, Mapk1, Tnf [Wang]
34. Signalling regulators without a cited paper, each inhibits [this gene product]: Ccn2, Tgfb1 [Wang]
35. E2f4 regulates transcription of [this gene product] [HTRIdb; PMID 17531812]
36. Cleavage at Lys34 by Prss1 [SIGNOR; PMID 10978167]; A6IF30 [SIGNOR; PMID 10978167]; LOC102554637 [SIGNOR; PMID 10978167]; Prss2 [SIGNOR; PMID 10978167]; A6IF24 [SIGNOR; PMID 10978167]; Try10 [SIGNOR; PMID 10978167]; Try5 [SIGNOR; PMID 10978167]
37. Cleavage at Arg36 by Plg [HPRD; PMID 10978167, 12604689, 9020112]; Prss1 [SIGNOR; PMID 10978167]; A6IF30 [SIGNOR; PMID 10978167]; LOC102554637 [SIGNOR; PMID 10978167]; Prss2 [SIGNOR; PMID 10978167]; A6IF24 [SIGNOR; PMID 10978167]; Try10 [SIGNOR; PMID 10978167]; Try5 [SIGNOR; PMID 10978167]
38. Cleavage at Leu38 by Ctsg [SIGNOR; PMID 10978167]
39. Cleavage at Val55 by A6K8V8 [SIGNOR; PMID 10978167]
40. Cleavage at Phe59 by Ctsg [SIGNOR; PMID 10978167]; Capn1 [SIGNOR; PMID 10978167]
41. Cleavage at Phe64 by Ctsg [SIGNOR; PMID 10978167]
42. Cleavage at Gly71 by Capn2 [SIGNOR; PMID 10978167]
43. Cleavage at Thr74 by A6K8V8 [SIGNOR; PMID 10978167]
44. Cleavage at Val76 by A6K8V8 [SIGNOR; PMID 10978167]
45. Binding partners, no direction known: A6KT36 [HPRD, InnateDB; PMID 15452121]; Cbl [HPRD, SPIKE; PMID 15708858]; Tmed2 [HINT, IntAct; PMID 17693410, 21219331]

Target: F2rl1
Identifier: Q63645
Protein name: Proteinase-activated receptor 2